# Lysobacter maris HZ9B

Carbohydrate-active enzymes of this genome, by CAZy family (locus or protein name [GenBank protein]).
Taxonomy ID: 1605891
Lineage: cellular organisms; Bacteria; Pseudomonadota; Gammaproteobacteria; Xanthomonadales; Xanthomonadaceae; Lysobacter
Glycoside Hydrolases (GH) in 28 proteins; GlycosylTransferases (GT) in 35 proteins; Carbohydrate Esterases (CE) in 4 proteins; Auxiliary Activitys (AA) in 1 proteins; Carbohydrate-Binding Modules (CBM) in 11 proteins

GH1 (1): C9I47_1444 [AWV07145.1]
GH2 (1): C9I47_2714 [AWV08390.1]
GH3 (2): C9I47_1438 [AWV07139.1]; C9I47_1294 [AWV06998.1]
GH13 (3): C9I47_0151 [AWV05877.1]; C9I47_0139 [AWV05865.1]; C9I47_0149 (fragment) [AWV05875.1]
GH19 (1): C9I47_1814 [AWV07503.1]
GH20 (1): C9I47_3141 [AWV08805.1]
GH23 (4): C9I47_3018 [AWV08687.1]; C9I47_0323 [AWV06048.1]; C9I47_0330 [AWV06055.1]; C9I47_0929 [AWV06650.1]
GH23+CBM50 (2): C9I47_1329 [AWV07033.1]; C9I47_1233 [AWV06939.1]
GH31 (1): C9I47_1441 [AWV07142.1]
GH92 (3): C9I47_2705 [AWV08381.1]; C9I47_2710 [AWV08386.1]; C9I47_0410 [AWV06135.1]
GH97 (1): C9I47_0148 [AWV05874.1]
GH99 (1): C9I47_2704 [AWV08380.1]
GH103 (2): C9I47_1704 [AWV07398.1]; C9I47_0493 [AWV06217.1]
GH109 (1): C9I47_3028 [AWV08697.1]
GH144 (1): C9I47_1437 [AWV07138.1]
GT1 (1): C9I47_0354 [AWV06079.1]
GT2 (11): C9I47_2029 [AWV07714.1]; C9I47_2930 [AWV08599.1]; C9I47_2576 [AWV08253.1]; C9I47_3126 [AWV08790.1]; C9I47_1922 [AWV07610.1]; C9I47_0352 [AWV06077.1]; C9I47_0692 (fragment) [AWV06413.1]; C9I47_0315 [AWV06040.1]; C9I47_0780 (fragment) [AWV06501.1]; C9I47_0738 [AWV06459.1]; C9I47_0190 [AWV05916.1]
GT2+GT2 (1): C9I47_0697 (fragment) [AWV06418.1]
GT2+GTnc (1): C9I47_2496 [AWV08174.1]
GT4 (6): C9I47_2032 [AWV07717.1]; C9I47_2031 [AWV07716.1]; C9I47_2796 [AWV08467.1]; C9I47_2030 [AWV07715.1]; C9I47_1206 [AWV06921.1]; C9I47_1798 [AWV07487.1]
GT9 (1): C9I47_1244 (fragment) [AWV06949.1]
GT19 (1): C9I47_1103 [AWV06820.1]
GT20 (1): C9I47_2538 (fragment) [AWV08215.1]
GT28 (1): C9I47_0766 (fragment) [AWV06487.1]
GT30 (1): C9I47_2793 [AWV08464.1]
GT41 (1): C9I47_2367 [AWV08045.1]
GT51 (4): C9I47_2495 [AWV08173.1]; C9I47_2577 [AWV08254.1]; C9I47_2698 [AWV08374.1]; C9I47_1454 [AWV07155.1]
GT119 (2): C9I47_0765 [AWV06486.1]; C9I47_0492 [AWV06216.1]
GT121 (1): C9I47_2795 [AWV08466.1]
GTnc (1): C9I47_0737 [AWV06458.1]
CE1 (1): C9I47_1836 [AWV07525.1]
CE4+GH153 (1): C9I47_1921 [AWV07609.1]
CE9 (1): C9I47_3153 [AWV08817.1]
CE11 (1): C9I47_0772 [AWV06493.1]
AA10+CBM73 (1): C9I47_0387 [AWV06112.1]
CBM12+GH18 (1): C9I47_0790 [AWV06511.1]
CBM32 (1): C9I47_2711 [AWV08387.1]
CBM48+GH13 (1): C9I47_0060 [AWV05786.1]
CBM50 (5): C9I47_2149 [AWV07832.1]; C9I47_0277 [AWV06002.1]; C9I47_0396 [AWV06121.1]; C9I47_1069 [AWV06786.1]; C9I47_0590 [AWV06313.1]